Transport, extracellular in Atopobium minutum 10063974
Subsystem of AGORA2 Atopobium minutum 10063974, a genome-scale metabolic model of Atopobium minutum 10063974, version 2.01. It holds 128 reactions and 92 genes.

- 2-Demethylmenaquinone 8 [extracellular space] + ATP [cytosol] + H2O [cytosol] -> 2-Demethylmenaquinone 8 [cytosol] + ADP [cytosol] + H+ [cytosol] + phosphate [cytosol]. 2-Demethylmenaquinone 8 uptake via ABC transporter, no gene assigned.
- L-dopa [extracellular space] + H+ [extracellular space] -> L-dopa [cytosol] + H+ [cytosol]. L-Dopa transport in via proton symport, no gene assigned.
- 5-hydroxy-L-tryptophan [extracellular space] + H+ [extracellular space] -> 5-hydroxy-L-tryptophan [cytosol] + H+ [cytosol]. L-Dopa transport in via proton symport, no gene assigned.
- Acetaldehyde [extracellular space] <-> Acetaldehyde [cytosol]. Acetaldehyde Reversible Transport, no gene assigned.
- N-acetyl-D-glucosamine [extracellular space] + Phosphoenolpyruvate [cytosol] -> N-acetyl-D-glucosamine 6-phosphate(2-) [cytosol] + Pyruvate [cytosol]. N-Acetyl-D-glucosamine transport via PEP:Pyr PTS (EC 2.7.1.69), encoded by unknown genes and g.32451.CDS.124 and unknown gene.
- Acetate [extracellular space] <-> Acetate [cytosol]. acetate transporter, no gene assigned.
- Adenosylcobalamin [extracellular space] + ATP [cytosol] + H2O [cytosol] -> Adenosylcobalamin [cytosol] + ADP [cytosol] + H+ [cytosol] + phosphate [cytosol]. Adenosylcobalamin transport via ABC system, encoded by 997872.3.1421_55.peg or 997872.3.1422_54.peg or 997872.3.1423_56.peg.
- L-alanyl-L-aspartate [extracellular space] + ATP [cytosol] + H2O [cytosol] -> ADP [cytosol] + L-alanyl-L-aspartate [cytosol] + H+ [cytosol] + phosphate [cytosol]. L-alanyl-L-aspartate transport via ABC system, encoded by (g.32451.CDS.1070 or g.32451.CDS.1059) or g.32451.CDS.1426 or (g.32451.CDS.1103 or g.32451.CDS.1228) or (g.32451.CDS.1542 or g.32451.CDS.1156).
- L-alanyl-L-glutamine [extracellular space] + ATP [cytosol] + H2O [cytosol] -> ADP [cytosol] + L-alanyl-L-glutamine [cytosol] + H+ [cytosol] + phosphate [cytosol]. L-alanyl-L-glutamine transport via ABC system, encoded by (g.32451.CDS.1059 or g.32451.CDS.1070) or g.32451.CDS.1426 or (g.32451.CDS.1228 or g.32451.CDS.1103) or (g.32451.CDS.1156 or g.32451.CDS.1542).
- L-alanyl-L-glutamate [extracellular space] + ATP [cytosol] + H2O [cytosol] -> ADP [cytosol] + L-alanyl-L-glutamate [cytosol] + H+ [cytosol] + phosphate [cytosol]. L-alanyl-L-glutamate transport via ABC system, encoded by (g.32451.CDS.1059 or g.32451.CDS.1070) or g.32451.CDS.1426 or (g.32451.CDS.1228 or g.32451.CDS.1103) or (g.32451.CDS.1156 or g.32451.CDS.1542).
- L-alanylglycine [extracellular space] + ATP [cytosol] + H2O [cytosol] -> ADP [cytosol] + L-alanylglycine [cytosol] + H+ [cytosol] + phosphate [cytosol]. L-alanylglycine transport via ABC system, encoded by (g.32451.CDS.1059 or g.32451.CDS.1070) or g.32451.CDS.1426 or (g.32451.CDS.1228 or g.32451.CDS.1103) or (g.32451.CDS.1542 or g.32451.CDS.1156).
- L-alanyl-L-histidine [extracellular space] + ATP [cytosol] + H2O [cytosol] -> ADP [cytosol] + L-alanyl-L-histidine [cytosol] + H+ [cytosol] + phosphate [cytosol]. L-alanyl-L-histidine transport via ABC system, encoded by (g.32451.CDS.1070 or g.32451.CDS.1059) or g.32451.CDS.1426 or (g.32451.CDS.1228 or g.32451.CDS.1103) or (g.32451.CDS.1542 or g.32451.CDS.1156).
- L-alanyl-L-leucine [extracellular space] + ATP [cytosol] + H2O [cytosol] -> ADP [cytosol] + L-alanyl-L-leucine [cytosol] + H+ [cytosol] + phosphate [cytosol]. L-alanyl-L-leucine transport via ABC system, encoded by (g.32451.CDS.1070 or g.32451.CDS.1059) or g.32451.CDS.1426 or (g.32451.CDS.1228 or g.32451.CDS.1103) or (g.32451.CDS.1156 or g.32451.CDS.1542).
- L-alanyl-L-threonine [extracellular space] + ATP [cytosol] + H2O [cytosol] -> ADP [cytosol] + L-alanyl-L-threonine [cytosol] + H+ [cytosol] + phosphate [cytosol]. L-alanyl-L-threonine transport via ABC system, encoded by (g.32451.CDS.1070 or g.32451.CDS.1059) or g.32451.CDS.1426 or (g.32451.CDS.1103 or g.32451.CDS.1228) or (g.32451.CDS.1156 or g.32451.CDS.1542).
- L-alanine [extracellular space] + H+ [extracellular space] <-> L-alanine [cytosol] + H+ [cytosol]. L-Alanine Reversible Transport via Proton Symport, no gene assigned.
- Arbutin [extracellular space] + Phosphoenolpyruvate [cytosol] -> Arbutin 6-phosphate [cytosol] + Pyruvate [cytosol]. arbutin transport via PEP:Pyr PTS, encoded by (g.32451.CDS.659 or g.32451.CDS.1325) and unknown gene and g.32451.CDS.124 and (g.32451.CDS.1325 or g.32451.CDS.659) and (g.32451.CDS.1325 or g.32451.CDS.659).
- L-arginine [extracellular space] + H+ [extracellular space] -> L-arginine [cytosol] + H+ [cytosol]. L arginine transport in via proton symport, no gene assigned.
- L-arginine [extracellular space] + Ornithine [cytosol] <-> L-arginine [cytosol] + Ornithine [extracellular space]. Y+Lat2 Utilized Transport, encoded by 997872.3.1132.peg or 997872.3.1531.peg or 997872.3.729.peg or 997872.3.988.peg.
- L-asparagine [extracellular space] + H+ [extracellular space] <-> L-asparagine [cytosol] + H+ [cytosol]. L-asparagine reversible transport via proton symport, no gene assigned.
- calcium(2+) [extracellular space] + H+ [cytosol] -> calcium(2+) [cytosol] + H+ [extracellular space]. Calcium transport via proton antiport, irreversible, no gene assigned.
- ATP [cytosol] + Cob(I)alamin [extracellular space] + H2O [cytosol] -> ADP [cytosol] + Cob(I)alamin [cytosol] + H+ [cytosol] + phosphate [cytosol]. Cob(1)alamin transport via ABC system (EC 3.6.3.33), encoded by unknown gene and g.32451.CDS.1503 and g.32451.CDS.1457 and g.32451.CDS.1006.
- ATP [cytosol] + Cob(II)alamin [extracellular space] + H2O [cytosol] -> ADP [cytosol] + Cob(II)alamin [cytosol] + H+ [cytosol] + phosphate [cytosol]. Cob(II)alamin transport via ABC system, encoded by g.32451.CDS.1006 and g.32451.CDS.1457 and g.32451.CDS.1503.
- ATP [cytosol] + Cadmium [cytosol] + H2O [cytosol] -> ADP [cytosol] + Cadmium [extracellular space] + H+ [cytosol] + phosphate [cytosol]. cadmium transport out via ABC system (EC 3.6.3.3, 3.6.3.46), encoded by g.32451.CDS.320 or g.32451.CDS.1335.
- cellobiose [extracellular space] + Phosphoenolpyruvate [cytosol] -> 6-Phospho-beta-D-glucosyl-(1,4)-D-glucose [cytosol] + Pyruvate [cytosol]. cellobiose transport via PEPPyr PTS, encoded by ((g.32451.CDS.1197 or g.32451.CDS.304) and (g.32451.CDS.1514 or g.32451.CDS.324 or g.32451.CDS.1067)) or (g.32451.CDS.443 or g.32451.CDS.1039).
- ATP [cytosol] + L-cysteinylglycine [extracellular space] + H2O [cytosol] -> ADP [cytosol] + L-cysteinylglycine [cytosol] + H+ [cytosol] + phosphate [cytosol]. L-cysteinylglycine transport via ABC system, encoded by (g.32451.CDS.1070 or g.32451.CDS.1059) or g.32451.CDS.1426 or (g.32451.CDS.1103 or g.32451.CDS.1228) or (g.32451.CDS.1156 or g.32451.CDS.1542).
- Choline [extracellular space] + H+ [extracellular space] <-> Choline [cytosol] + H+ [cytosol]. choline transport via proton symport, reversible, no gene assigned.
- CO2 [extracellular space] <-> CO2 [cytosol]. CO2 Transporter via Diffusion, no gene assigned.
- Cytidine [extracellular space] + H+ [extracellular space] <-> Cytidine [cytosol] + H+ [cytosol]. Cytidine Transport in via Proton Symport, Reversible, no gene assigned.
- ATP [cytosol] + Co2+ [extracellular space] + H2O [cytosol] -> ADP [cytosol] + Co2+ [cytosol] + H+ [cytosol] + phosphate [cytosol]. Cobalt transport via ABC system, no gene assigned.
- meso-2,6-Diaminoheptanedioate [extracellular space] + ATP [cytosol] + H2O [cytosol] -> meso-2,6-Diaminoheptanedioate [cytosol] + ADP [cytosol] + H+ [cytosol] + phosphate [cytosol]. M-diaminopimelic acid ABC transport, no gene assigned.
- 2-Dehydro-3-deoxy-D-gluconate [extracellular space] + H+ [extracellular space] <-> 2-Dehydro-3-deoxy-D-gluconate [cytosol] + H+ [cytosol]. 2-dehydro-3-deoxy-D-gluconate transport via proton symport, reversible, encoded by g.32451.CDS.552.
- ATP [cytosol] + Gemcitabine [extracellular space] + H2O [cytosol] -> ADP [cytosol] + Gemcitabine [cytosol] + H+ [cytosol] + phosphate [cytosol]. Gemcitabine (2,2-difluorodeoxycytidine) Purine nucleoside ABC transporter, no gene assigned.
- 2,2-Difluorodeoxyuridine [cytosol] -> 2,2-Difluorodeoxyuridine [extracellular space]. 2,2-Difluorodeoxyuridine export, no gene assigned.
- Dopamine [cytosol] + H+ [cytosol] -> Dopamine [extracellular space] + H+ [extracellular space]. Dopamine transport out via proton symport, no gene assigned.
- H+ [extracellular space] + D-lactate [extracellular space] <-> H+ [cytosol] + D-lactate [cytosol]. D-Lactate Transport via Proton Symport, no gene assigned.
- Ethanol [extracellular space] + H+ [extracellular space] <-> Ethanol [cytosol] + H+ [cytosol]. ethanol reversible transport via proton symport, no gene assigned.
- ATP [cytosol] + Fe2+ [extracellular space] + H2O [cytosol] -> ADP [cytosol] + Fe2+ [cytosol] + H+ [cytosol] + phosphate [cytosol]. iron (II) transport via ABC system, encoded by g.32451.CDS.224.
- ATP [cytosol] + Fe3+ [extracellular space] + H2O [cytosol] -> ADP [cytosol] + Fe3+ [cytosol] + H+ [cytosol] + phosphate [cytosol]. iron (III) transport via ABC system (EC 3.6.3.30), no gene assigned.
- Formate [extracellular space] <-> Formate [cytosol]. formate transport via diffusion, no gene assigned.
- D-Fructose [extracellular space] + Phosphoenolpyruvate [cytosol] -> D-Fructose 1-phosphate [cytosol] + Pyruvate [cytosol]. D-fructose transport via PEP:Pyr PTS, encoded by (g.32451.CDS.1124 or g.32451.CDS.1285 or g.32451.CDS.1427 or g.32451.CDS.1199 or g.32451.CDS.1237) and (g.32451.CDS.1285 or g.32451.CDS.1124 or g.32451.CDS.1427 or g.32451.CDS.1237 or g.32451.CDS.1199) and unknown gene and g.32451.CDS.124 and (g.32451.CDS.1199 or g.32451.CDS.1427 or g.32451.CDS.1285 or g.32451.CDS.1124).
- Fumarate [extracellular space] + H+ [extracellular space] -> Fumarate [cytosol] + H+ [cytosol]. fumarate irreversible transport via symport, no gene assigned.
- galactitol [extracellular space] + Phosphoenolpyruvate [cytosol] -> Galactitol 1-phosphate [cytosol] + Pyruvate [cytosol]. Galactitol transport via PEP:Pyr PTS, encoded by unknown gene and (g.32451.CDS.837 or g.32451.CDS.1150) and g.32451.CDS.124 and g.32451.CDS.706 and g.32451.CDS.65.
- D-Glucosamine [extracellular space] + Phosphoenolpyruvate [cytosol] -> D-Glucosamine 6-phosphate [cytosol] + Pyruvate [cytosol]. D-glucosamine transport via PEP:Pyr PTS, encoded by unknown gene and g.32451.CDS.124.
- ATP [cytosol] + D-glucose [extracellular space] + H2O [cytosol] -> ADP [cytosol] + D-glucose [cytosol] + H+ [cytosol] + phosphate [cytosol]. D-glucose transport via ABC system (EC 3.6.3.17), no gene assigned.
- D-glucose [extracellular space] + Phosphoenolpyruvate [cytosol] -> D-Glucose 6-phosphate [cytosol] + Pyruvate [cytosol]. D-glucose transport via PEP:Pyr PTS, encoded by unknown genes and g.32451.CDS.124 and unknown genes.
- ATP [cytosol] + L-glutamine [extracellular space] + H2O [cytosol] -> ADP [cytosol] + L-glutamine [cytosol] + H+ [cytosol] + phosphate [cytosol]. L-glutamine transport via ABC system (EC 3.6.3.21), encoded by g.32451.CDS.1441 and unknown genes.
- ATP [cytosol] + Glycyl-L-asparagine [extracellular space] + H2O [cytosol] -> ADP [cytosol] + Glycyl-L-asparagine [cytosol] + H+ [cytosol] + phosphate [cytosol]. Glycyl-L-asparagine transport via ABC system, encoded by (g.32451.CDS.1059 or g.32451.CDS.1070) or g.32451.CDS.1426 or (g.32451.CDS.1228 or g.32451.CDS.1103) or (g.32451.CDS.1542 or g.32451.CDS.1156).
- ATP [cytosol] + Glycyl-L-aspartate [extracellular space] + H2O [cytosol] -> ADP [cytosol] + Glycyl-L-aspartate [cytosol] + H+ [cytosol] + phosphate [cytosol]. Glycyl-L-aspartate transport via ABC system, encoded by (g.32451.CDS.1070 or g.32451.CDS.1059) or g.32451.CDS.1426 or (g.32451.CDS.1228 or g.32451.CDS.1103) or (g.32451.CDS.1156 or g.32451.CDS.1542).
- ATP [cytosol] + Gly-Cys [extracellular space] + H2O [cytosol] -> ADP [cytosol] + Gly-Cys [cytosol] + H+ [cytosol] + phosphate [cytosol]. Gly-Cys ABC transporter, encoded by (g.32451.CDS.1059 or g.32451.CDS.1070) or g.32451.CDS.1426 or (g.32451.CDS.1228 or g.32451.CDS.1103) or (g.32451.CDS.1156 or g.32451.CDS.1542).
- ATP [cytosol] + Glycyl-L-glutamine [extracellular space] + H2O [cytosol] -> ADP [cytosol] + Glycyl-L-glutamine [cytosol] + H+ [cytosol] + phosphate [cytosol]. Glycyl-L-glutamine transport via ABC system, encoded by (g.32451.CDS.1070 or g.32451.CDS.1059) or g.32451.CDS.1426 or (g.32451.CDS.1228 or g.32451.CDS.1103) or (g.32451.CDS.1156 or g.32451.CDS.1542).
- ATP [cytosol] + Glycyl-L-glutamate [extracellular space] + H2O [cytosol] -> ADP [cytosol] + Glycyl-L-glutamate [cytosol] + H+ [cytosol] + phosphate [cytosol]. Glycyl-L-glutamate transport via ABC system, encoded by (g.32451.CDS.1070 or g.32451.CDS.1059) or g.32451.CDS.1426 or (g.32451.CDS.1228 or g.32451.CDS.1103) or (g.32451.CDS.1542 or g.32451.CDS.1156).
- Glycylleucine [extracellular space] + H+ [extracellular space] -> Glycylleucine [cytosol] + H+ [cytosol]. Transport of Glycylleucine by the Apical Pept1 Amino Acid Transporters, encoded by (g.32451.CDS.1070 or g.32451.CDS.1059) or g.32451.CDS.1426 or (g.32451.CDS.1103 or g.32451.CDS.1228) or (g.32451.CDS.1156 or g.32451.CDS.1542).
- ATP [cytosol] + Glycyl-L-methionine [extracellular space] + H2O [cytosol] -> ADP [cytosol] + Glycyl-L-methionine [cytosol] + H+ [cytosol] + phosphate [cytosol]. Glycyl-L-methionine transport via ABC system, encoded by (g.32451.CDS.1070 or g.32451.CDS.1059) or g.32451.CDS.1426 or (g.32451.CDS.1103 or g.32451.CDS.1228) or (g.32451.CDS.1542 or g.32451.CDS.1156).
- ATP [cytosol] + Glycylphenylalanine [extracellular space] + H2O [cytosol] -> ADP [cytosol] + Glycylphenylalanine [cytosol] + H+ [cytosol] + phosphate [cytosol]. Glycyl-L-phenylalanine transport via ABC system, encoded by (g.32451.CDS.1059 or g.32451.CDS.1070) or g.32451.CDS.1426 or (g.32451.CDS.1228 or g.32451.CDS.1103) or (g.32451.CDS.1156 or g.32451.CDS.1542).
- ATP [cytosol] + Glycylproline [extracellular space] + H2O [cytosol] -> ADP [cytosol] + Glycylproline [cytosol] + H+ [cytosol] + phosphate [cytosol]. Glycyl-L-proline transport via ABC system, encoded by (g.32451.CDS.1070 or g.32451.CDS.1059) or g.32451.CDS.1426 or (g.32451.CDS.1103 or g.32451.CDS.1228) or (g.32451.CDS.1542 or g.32451.CDS.1156).
- ATP [cytosol] + Glycyl-L-tyrosine [extracellular space] + H2O [cytosol] -> ADP [cytosol] + Glycyl-L-tyrosine [cytosol] + H+ [cytosol] + phosphate [cytosol]. Glycyl-L-tyrosine transport via ABC system, encoded by (g.32451.CDS.1059 or g.32451.CDS.1070) or g.32451.CDS.1426 or (g.32451.CDS.1228 or g.32451.CDS.1103) or (g.32451.CDS.1156 or g.32451.CDS.1542).
- Guanine [extracellular space] + H+ [extracellular space] -> Guanine [cytosol] + H+ [cytosol]. guanine transport in via proton symport, no gene assigned.
- H2O [extracellular space] <-> H2O [cytosol]. H2O Transport via Diffusion, no gene assigned.
- ATP [cytosol] + H2O [cytosol] + Protoheme [extracellular space] -> ADP [cytosol] + H+ [cytosol] + Protoheme [cytosol] + phosphate [cytosol]. Heme transport via ABC system (EC 3.6.3.41), no gene assigned.
- ATP [cytosol] + H2O [cytosol] + Hg2+ [cytosol] -> ADP [cytosol] + H+ [cytosol] + Hg2+ [extracellular space] + phosphate [cytosol]. Mercury (Hg+2) ABC transporter, encoded by g.32451.CDS.320 or g.32451.CDS.1335.
- H+ [extracellular space] + L-histidine [extracellular space] <-> H+ [cytosol] + L-histidine [cytosol]. L-histidine reversible transport via proton symport, no gene assigned.
- Hypoxanthine [extracellular space] -> Hypoxanthine [cytosol]. Hypoxanthine transport irreversible, encoded by g.32451.CDS.444.
- ATP [cytosol] + H2O [cytosol] + L-isoleucine [extracellular space] -> ADP [cytosol] + H+ [cytosol] + L-isoleucine [cytosol] + phosphate [cytosol]. L-isoleucine transport via ABC system, encoded by 997872.3.1189_24.peg or 997872.3.1190_25.peg or 997872.3.1191_26.peg or 997872.3.1192_23.peg or 997872.3.1193_22.peg.
- H+ [extracellular space] + L-isoleucine [extracellular space] <-> H+ [cytosol] + L-isoleucine [cytosol]. L-isoleucine reversible transport via proton symport, encoded by g.32451.CDS.1260.
- L-isoleucine [extracellular space] + Sodium [extracellular space] -> L-isoleucine [cytosol] + Sodium [cytosol]. Transport of L-Isoleucine  via Sodium Symport, encoded by 997872.3.1373_27.peg.
- ATP [cytosol] + H2O [cytosol] + L-leucine [extracellular space] -> ADP [cytosol] + H+ [cytosol] + L-leucine [cytosol] + phosphate [cytosol]. L-leucine transport via ABC system, encoded by 997872.3.1189_24.peg or 997872.3.1190_25.peg or 997872.3.1191_26.peg or 997872.3.1192_23.peg or 997872.3.1193_22.peg.
- H+ [extracellular space] + L-leucine [extracellular space] <-> H+ [cytosol] + L-leucine [cytosol]. L-leucine reversible transport via proton symport, encoded by g.32451.CDS.1260.
- L-leucine [extracellular space] + Sodium [extracellular space] -> L-leucine [cytosol] + Sodium [cytosol]. Transport of L-Leucine via Sodium Symport, encoded by 997872.3.1373_27.peg.
- H+ [extracellular space] + L-lysine [extracellular space] <-> H+ [cytosol] + L-lysine [cytosol]. L-lysine reversible transport via proton symport, no gene assigned.
- H+ [extracellular space] + L-lactate [extracellular space] <-> H+ [cytosol] + L-lactate [cytosol]. L-Lactate Reversible Transport via Proton Symport, no gene assigned.
- Maltose [extracellular space] + Phosphoenolpyruvate [cytosol] -> Maltose 6-phosphate [cytosol] + Pyruvate [cytosol]. maltose transport via PEP:Pyr PTS, encoded by unknown genes and g.32451.CDS.124.
- ATP [cytosol] + H2O [cytosol] + D-Mannose [extracellular space] -> ADP [cytosol] + H+ [cytosol] + D-Mannose [cytosol] + phosphate [cytosol]. mannose transport via ABC transporter, no gene assigned.
- D-Mannose [extracellular space] + Phosphoenolpyruvate [cytosol] -> D-Mannose 6-phosphate [cytosol] + Pyruvate [cytosol]. D-mannose transport via PEP:Pyr PTS, encoded by (g.32451.CDS.544 or g.32451.CDS.961 or g.32451.CDS.356) or ((g.32451.CDS.32 or g.32451.CDS.1525 or g.32451.CDS.922 or g.32451.CDS.482) and unknown gene and (g.32451.CDS.191 or g.32451.CDS.1525) and g.32451.CDS.124 and (g.32451.CDS.944 or g.32451.CDS.191 or g.32451.CDS.1525)).
- ATP [cytosol] + H2O [cytosol] + L-methionyl-L-alanine [extracellular space] -> ADP [cytosol] + H+ [cytosol] + L-methionyl-L-alanine [cytosol] + phosphate [cytosol]. L-methionyl-L-alanine transport via ABC system, encoded by (g.32451.CDS.1059 or g.32451.CDS.1070) or g.32451.CDS.1426 or (g.32451.CDS.1228 or g.32451.CDS.1103) or (g.32451.CDS.1542 or g.32451.CDS.1156).
- ATP [cytosol] + H2O [cytosol] + D-Methionine [extracellular space] -> ADP [cytosol] + H+ [cytosol] + D-Methionine [cytosol] + phosphate [cytosol]. D-methionine transport via ABC system, encoded by g.32451.CDS.869 and g.32451.CDS.819 and unknown gene.
- ATP [cytosol] + H2O [cytosol] + L-Methionine Sulfoxide [extracellular space] -> ADP [cytosol] + H+ [cytosol] + L-Methionine Sulfoxide [cytosol] + phosphate [cytosol]. L-methionine S-oxide transport via ABC system, encoded by unknown gene and g.32451.CDS.869 and g.32451.CDS.819.
- ATP [cytosol] + H2O [cytosol] + L-methionine-R-sulfoxide [extracellular space] -> ADP [cytosol] + H+ [cytosol] + L-methionine-R-sulfoxide [cytosol] + phosphate [cytosol]. L-methionine R-oxide transport via ABC system, encoded by unknown gene and g.32451.CDS.819 and g.32451.CDS.869.
- ATP [cytosol] + H2O [cytosol] + L-methionine [extracellular space] -> ADP [cytosol] + H+ [cytosol] + L-methionine [cytosol] + phosphate [cytosol]. L-methionine transport via ABC system, encoded by 997872.3.667_25.peg or 997872.3.668_24.peg or 997872.3.669_23.peg.
- Menaquinone 8 [cytosol] <-> Menaquinone 8 [extracellular space]. Menaquinone Secretion/ Uptake (Menaquinone 8), no gene assigned.
- D-Mannitol [extracellular space] + Phosphoenolpyruvate [cytosol] -> D-Mannitol 1-phosphate [cytosol] + Pyruvate [cytosol]. mannitol transport via PEP:Pyr PTS, encoded by g.32451.CDS.124 and unknown genes and g.32451.CDS.1080 and unknown gene.
- ATP [cytosol] + H2O [cytosol] + Mn2+ [extracellular space] -> ADP [cytosol] + H+ [cytosol] + Mn2+ [cytosol] + phosphate [cytosol]. manganese transport via ABC system (EC 3.6.3.35), encoded by unknown gene and g.32451.CDS.1094 and g.32451.CDS.1003 and g.32451.CDS.1445.
- H+ [cytosol] + Nicotinate [cytosol] <-> H+ [extracellular space] + Nicotinate [extracellular space]. Nicotinic acid transport by proton symport reversible, no gene assigned.
- H+ [extracellular space] + Sodium [cytosol] <-> H+ [cytosol] + Sodium [extracellular space]. Sodium Proton Antiporter (H:Na Is 1:1), encoded by g.32451.CDS.1454 or g.32451.CDS.1177 or (g.32451.CDS.1177 and g.32451.CDS.827).
- Ammonium [extracellular space] <-> Ammonium [cytosol]. Transport of Ammonium ion (EC 3.2.1.18), no gene assigned.
- O2 [extracellular space] <-> O2 [cytosol]. O2 Transport (Diffusion), no gene assigned.
- octadecanoate (n-C18:0) [extracellular space] <-> octadecanoate (n-C18:0) [cytosol]. Fatty Acid Transport via Diffusion, no gene assigned.
- ATP [cytosol] + H2O [cytosol] + Lead [cytosol] -> ADP [cytosol] + H+ [cytosol] + Lead [extracellular space] + phosphate [cytosol]. Lead (Pb+2) ABC transporter, encoded by g.32451.CDS.320 or g.32451.CDS.1335.
- ATP [cytosol] + H2O [cytosol] + phosphate [extracellular space] -> ADP [cytosol] + H+ [cytosol] + 2 phosphate [cytosol]. phosphate transport via ABC system (EC 3.6.3.27), encoded by g.32451.CDS.1186 and g.32451.CDS.1534 and g.32451.CDS.1122 and g.32451.CDS.1348.
- H+ [extracellular space] + phosphate [extracellular space] <-> H+ [cytosol] + phosphate [cytosol]. Transport of Orthophosphate (EC 3.2.1.18), encoded by g.32451.CDS.136 or g.32451.CDS.1012.
- ATP [cytosol] + H2O [cytosol] + (R)-Pantothenate [extracellular space] -> ADP [cytosol] + H+ [cytosol] + phosphate [cytosol] + (R)-Pantothenate [cytosol]. Pantothenate transport via ECF transporter, no gene assigned.
- H+ [cytosol] + Diphosphate [cytosol] -> H+ [extracellular space] + Diphosphate [extracellular space]. Diphosphate export via proton symport, encoded by g.32451.CDS.136 or g.32451.CDS.1012.
- H+ [extracellular space] + L-proline [extracellular space] <-> H+ [cytosol] + L-proline [cytosol]. L-Proline Reversible Transport via Proton Symport, no gene assigned.
- H+ [extracellular space] + Putrescine [extracellular space] -> H+ [cytosol] + Putrescine [cytosol]. putrescine transport in via proton symport, no gene assigned.
- ATP [cytosol] + H2O [cytosol] + Pyridoxamine [extracellular space] -> ADP [cytosol] + H+ [cytosol] + phosphate [cytosol] + Pyridoxamine [cytosol]. Pyridoxamine transport via ECF transporter, no gene assigned.
- ATP [cytosol] + H2O [cytosol] + Pyridoxine [extracellular space] -> ADP [cytosol] + H+ [cytosol] + phosphate [cytosol] + Pyridoxine [cytosol]. Pyridoxine transport via ECF transporter, no gene assigned.
- ATP [cytosol] + H2O [cytosol] + Pyridoxal [extracellular space] -> ADP [cytosol] + H+ [cytosol] + phosphate [cytosol] + Pyridoxal [cytosol]. Pyridoxal transport via ECF transporter, no gene assigned.
- ATP [cytosol] + H2O [cytosol] + Ubiquinone-8 [extracellular space] -> ADP [cytosol] + H+ [cytosol] + phosphate [cytosol] + Ubiquinone-8 [cytosol]. Ubiquinone-8 uptake via ABC transporter, no gene assigned.
- H+ [extracellular space] + Riboflavin [extracellular space] <-> H+ [cytosol] + Riboflavin [cytosol]. riboflavin transport in via proton symport reversible, encoded by g.32451.CDS.956.
- ATP [cytosol] + H2O [cytosol] + Riboflavin [extracellular space] -> ADP [cytosol] + H+ [cytosol] + phosphate [cytosol] + Riboflavin [cytosol]. Riboflavin Transport (ATP Dependent), encoded by 997872.3.458.peg.
- Phosphoenolpyruvate [cytosol] + Salicin [extracellular space] -> Pyruvate [cytosol] + Salicin 6-phosphate [cytosol]. salicin transport via PEP:Pyr PTS, encoded by (g.32451.CDS.1325 or g.32451.CDS.659) and (g.32451.CDS.1325 or g.32451.CDS.659) and g.32451.CDS.124 and (g.32451.CDS.1325 or g.32451.CDS.659) and unknown gene.
- Phosphoenolpyruvate [cytosol] + D-glucitol [extracellular space] -> Pyruvate [cytosol] + D-Sorbitol 6-phosphate [cytosol]. D sorbitol transport via PEPPyr PTS, encoded by unknown genes and g.32451.CDS.124.
- H+ [extracellular space] + L-serine [extracellular space] <-> H+ [cytosol] + L-serine [cytosol]. L-serine reversible transport via proton symport, no gene assigned.
- ATP [cytosol] + H2O [cytosol] + Siroheme [extracellular space] -> ADP [cytosol] + H+ [cytosol] + phosphate [cytosol] + Siroheme [cytosol]. Siroheme transport via ABC system, no gene assigned.
- H+ [extracellular space] + sulfate [extracellular space] <-> H+ [cytosol] + sulfate [cytosol]. sulfate transport in via proton symport, no gene assigned.
- ATP [cytosol] + H2O [cytosol] + Spermidine [extracellular space] -> ADP [cytosol] + H+ [cytosol] + phosphate [cytosol] + Spermidine [cytosol]. spermidine transport via ABC system (EC 3.6.3.31), no gene assigned.
- H+ [cytosol] + Serotonin [cytosol] -> H+ [extracellular space] + Serotonin [extracellular space]. Dopamine transport out via proton symport, no gene assigned.
- H+ [extracellular space] + Succinate [extracellular space] <-> H+ [cytosol] + Succinate [cytosol]. succinate transport via proton symport, no gene assigned.
- Phosphoenolpyruvate [cytosol] + Sucrose [extracellular space] -> Pyruvate [cytosol] + Sucrose 6-phosphate [cytosol]. sucrose transport via PEP:Pyr PTS (EC 2.7.1.69), encoded by g.32451.CDS.124 and unknown genes.
- ATP [cytosol] + H2O [cytosol] + Thiamin [extracellular space] -> ADP [cytosol] + H+ [cytosol] + phosphate [cytosol] + Thiamin [cytosol]. thiamine transport via ABC system, encoded by 997872.3.620_44.peg or 997872.3.621_43.peg or 997872.3.622_42.peg.
- H+ [extracellular space] + trimethylamine [extracellular space] <-> H+ [cytosol] + trimethylamine [cytosol]. Trimethylamine transport via proton symport, reversible, no gene assigned.
- Phosphoenolpyruvate [cytosol] + Trehalose [extracellular space] -> Pyruvate [cytosol] + alpha,alpha-Trehalose 6-phosphate [cytosol]. trehalose transport via PEP:Pyr PTS (EC 2.7.1.69), encoded by g.32451.CDS.124 and g.32451.CDS.1363 and unknown gene and g.32451.CDS.1363.
- H+ [extracellular space] + L-tryptophan [extracellular space] <-> H+ [cytosol] + L-tryptophan [cytosol]. L-tryptophan reversible transport via proton symport, encoded by 997872.3.1014_18.peg.
- H+ [cytosol] + Tryptamine [cytosol] -> H+ [extracellular space] + Tryptamine [extracellular space]. Tryptamine transport out via proton symport, no gene assigned.
- H+ [extracellular space] + L-tyrosine [extracellular space] <-> H+ [cytosol] + L-tyrosine [cytosol]. L-tyrosine reversible transport via proton symport, no gene assigned.
- H+ [extracellular space] + uracil [extracellular space] -> H+ [cytosol] + uracil [cytosol]. uracil transport in via proton symport, no gene assigned.
- ATP [cytosol] + H2O [cytosol] + L-valine [extracellular space] -> ADP [cytosol] + H+ [cytosol] + phosphate [cytosol] + L-valine [cytosol]. L-valine transport via ABC system, encoded by 997872.3.1189_24.peg or 997872.3.1190_25.peg or 997872.3.1191_26.peg or 997872.3.1192_23.peg or 997872.3.1193_22.peg.
- H+ [extracellular space] + L-valine [extracellular space] <-> H+ [cytosol] + L-valine [cytosol]. L-valine reversible transport via proton symport, encoded by g.32451.CDS.1260.
- Sodium [extracellular space] + L-valine [extracellular space] -> Sodium [cytosol] + L-valine [cytosol]. L-Valine Transport in via Sodium Symport, encoded by 997872.3.1373_27.peg.
- ATP [cytosol] + H2O [cytosol] + Zinc [extracellular space] -> ADP [cytosol] + H+ [cytosol] + phosphate [cytosol] + Zinc [cytosol]. zinc transport via ABC system (EC 3.6.3.5), encoded by (g.32451.CDS.1366 or g.32451.CDS.1436) and g.32451.CDS.1284 and (g.32451.CDS.1352 or g.32451.CDS.1370).
- Chloride [extracellular space] <-> Chloride [cytosol]. Major Facilitator(MFS) TCDB:2.A.1.14.6, encoded by g.32451.CDS.147.
- ATP [cytosol] + Cu2+ [extracellular space] + H2O [cytosol] -> ADP [cytosol] + Cu2+ [cytosol] + H+ [cytosol] + phosphate [cytosol]. Copper transport via ABC system (EC 3.6.3.4), encoded by g.32451.CDS.320 or g.32451.CDS.1335.
- ATP [cytosol] + Cu2+ [cytosol] + H2O [cytosol] -> ADP [cytosol] + Cu2+ [extracellular space] + H+ [cytosol] + phosphate [cytosol]. Copper export via ATPase (EC 3.6.3, 3.6.3.4), encoded by g.32451.CDS.1335 or g.32451.CDS.320.
- ATP [cytosol] + Folate [cytosol] + H2O [cytosol] -> ADP [cytosol] + Folate [extracellular space] + H+ [cytosol] + phosphate [cytosol]. Folate Transport by ABCa11, encoded by 997872.3.1016_26.peg or 997872.3.457_27.peg.
- Folate [extracellular space] + H+ [extracellular space] <-> Folate [cytosol] + H+ [cytosol]. Folate Transport via Proton Symport, no gene assigned.
- potassium [extracellular space] <-> potassium [cytosol]. potassium transport via uniport reversible (facilitated diffusion), no gene assigned.
- H+ [extracellular space] + potassium [cytosol] -> H+ [cytosol] + potassium [extracellular space]. potassium proton antiporter irreversible, no gene assigned.
- ATP [cytosol] + H2O [cytosol] + magnesium [extracellular space] -> ADP [cytosol] + H+ [cytosol] + magnesium [cytosol] + phosphate [cytosol]. magnesium transport via ABC system (EC 3.6.3.2), no gene assigned.
- magnesium [cytosol] <-> magnesium [extracellular space]. magnesium transport in/out via permease (no H+), encoded by g.32451.CDS.295.

Genes: g.32451.CDS.124, 997872.3.1421_55.peg, 997872.3.1422_54.peg, 997872.3.1423_56.peg, g.32451.CDS.1070, g.32451.CDS.1059, g.32451.CDS.1426, g.32451.CDS.1103, g.32451.CDS.1228, g.32451.CDS.1542, g.32451.CDS.1156, g.32451.CDS.659, g.32451.CDS.1325, g.32451.CDS.1503, g.32451.CDS.1457, g.32451.CDS.1006, g.32451.CDS.320, g.32451.CDS.1335, g.32451.CDS.1197, g.32451.CDS.304, g.32451.CDS.1514, g.32451.CDS.324, g.32451.CDS.1067, g.32451.CDS.443, g.32451.CDS.1039, g.32451.CDS.552, g.32451.CDS.224, 997872.3.1016_26.peg, 997872.3.457_27.peg, g.32451.CDS.1124, g.32451.CDS.1285, g.32451.CDS.1427, g.32451.CDS.1199, g.32451.CDS.1237, g.32451.CDS.837, g.32451.CDS.1150, g.32451.CDS.706, g.32451.CDS.65, g.32451.CDS.1441, g.32451.CDS.444, 997872.3.1189_24.peg, 997872.3.1190_25.peg, 997872.3.1191_26.peg, 997872.3.1192_23.peg, 997872.3.1193_22.peg, g.32451.CDS.1260, 997872.3.1373_27.peg, g.32451.CDS.544, g.32451.CDS.961, g.32451.CDS.356, g.32451.CDS.32, g.32451.CDS.1525, g.32451.CDS.922, g.32451.CDS.482, g.32451.CDS.191, g.32451.CDS.944, g.32451.CDS.869, g.32451.CDS.819, 997872.3.667_25.peg, 997872.3.668_24.peg, 997872.3.669_23.peg, g.32451.CDS.295, g.32451.CDS.1080, g.32451.CDS.1094, g.32451.CDS.1003, g.32451.CDS.1445, g.32451.CDS.1454, g.32451.CDS.1177, g.32451.CDS.827, g.32451.CDS.1186, g.32451.CDS.1534, g.32451.CDS.1122, g.32451.CDS.1348, g.32451.CDS.136, g.32451.CDS.1012, g.32451.CDS.956, 997872.3.458.peg, 997872.3.620_44.peg, 997872.3.621_43.peg, 997872.3.622_42.peg, g.32451.CDS.1363, 997872.3.1014_18.peg, g.32451.CDS.1366, g.32451.CDS.1436, g.32451.CDS.1284, g.32451.CDS.1352, g.32451.CDS.1370, 997872.3.1132.peg, 997872.3.1531.peg, 997872.3.729.peg, 997872.3.988.peg, g.32451.CDS.147